One subsystem of Haecon_GEMv0.2 (haecon-GEM), a genome-scale metabolic model of Haemonchus contortus: 19 reactions and 15 genes.

reaction | equation | compartment | EC | gene rule | PMID
MAR00001 | chylomicron → chylomicron remnant + 77243 TAG-chylomicron pool | extracellular | 3.1.1.34, 3.1.1.23 | V3C99_016068 or V3C99_017256 | 3942763, 1279089, 5057882, 8728311, 16200213
1,2-diacyl-sn-glycerol acylhydrolase | 1,2-diacylglycerol-chylomicron pool + H2O → 1-acylglycerol-chylomicron pool + fatty acid-chylomicron pool | extracellular | 3.1.1.3 | V3C99_000186 or V3C99_000993 or V3C99_012787 or V3C99_014168 or V3C99_017615 or V3C99_017770 | 11040182, 1379598, 11812220, 15224187
1-acylglycerol acylhydrolase | 1-acylglycerol-chylomicron pool + H2O → glycerol + fatty acid-chylomicron pool | cytosol | 3.1.1.23 | V3C99_016068 | 2318975, 15272052, 8526865, 889853, 9341166
sn-Glycerol-3-phosphate:(acceptor) 2-oxidoreductase | FAD + sn-glycerol-3-phosphate → DHAP + FADH2 | mitochondria | 1.1.5.3 | V3C99_003658 | 11955283, 2115809, 2923620, 3338458, 340460, 8401296, 8549872, 8579375, 9171333, 9244403, 9559543, 7821823, 8687421, 8163052
1,2-diacyl-sn-glycerol acylhydrolase | 1,2-diacylglycerol-LD-PI pool + H2O → 1-acylglycerol-LD-PI pool + H+ + fatty acid pool | cytosol | 3.1.1.3 | V3C99_000186 or V3C99_000993 or V3C99_012787 or V3C99_014168 or V3C99_017615 or V3C99_017770 | 11812220, 15224187
1-acylglycerol acylhydrolase | 1-acylglycerol-LD-PI pool + H2O → glycerol + H+ + fatty acid pool | cytosol | 3.1.1.23 | V3C99_016068 | 15272052, 8526865, 889853, 9341166
1,2-diacyl-sn-glycerol acylhydrolase | 1,2-diacylglycerol-LD-PC pool + H2O → 1-acylglycerol-LD-PC pool + H+ + fatty acid pool | cytosol | 3.1.1.3 | V3C99_000186 or V3C99_000993 or V3C99_012787 or V3C99_014168 or V3C99_017615 or V3C99_017770 | 11812220, 15224187
1-acylglycerol acylhydrolase | 1-acylglycerol-LD-PC pool + H2O → glycerol + H+ + fatty acid pool | cytosol | 3.1.1.23 | V3C99_016068 | 15272052, 8526865, 889853, 9341166
1,2-diacyl-sn-glycerol acylhydrolase | 1,2-diacylglycerol-LD-PE pool + H2O → 1-acylglycerol-LD-PE pool + H+ + fatty acid pool | cytosol | 3.1.1.3 | V3C99_000186 or V3C99_000993 or V3C99_012787 or V3C99_014168 or V3C99_017615 or V3C99_017770 | 11812220, 15224187
1-acylglycerol acylhydrolase | 1-acylglycerol-LD-PE pool + H2O → glycerol + H+ + fatty acid pool | cytosol | 3.1.1.23 | V3C99_016068 | 15272052, 8526865, 889853, 9341166
1,2-diacyl-sn-glycerol acylhydrolase | 1,2-diacylglycerol-LD-PS pool + H2O → 1-acylglycerol-LD-PS pool + H+ + fatty acid pool | cytosol | 3.1.1.3 | V3C99_000186 or V3C99_000993 or V3C99_012787 or V3C99_014168 or V3C99_017615 or V3C99_017770 | 11812220, 15224187
1-acylglycerol acylhydrolase | 1-acylglycerol-LD-PS pool + H2O → glycerol + H+ + fatty acid pool | cytosol | 3.1.1.23 | V3C99_016068 | 15272052, 8526865, 889853, 9341166
1,2-diacyl-sn-glycerol acylhydrolase | 1,2-diacylglycerol-LD-SM pool + H2O → 1-acylglycerol-LD-SM pool + H+ + fatty acid pool | cytosol | 3.1.1.3 | V3C99_000186 or V3C99_000993 or V3C99_012787 or V3C99_014168 or V3C99_017615 or V3C99_017770 | 11812220, 15224187
1-acylglycerol acylhydrolase | 1-acylglycerol-LD-SM pool + H2O → glycerol + H+ + fatty acid pool | cytosol | 3.1.1.23 | V3C99_016068 | 15272052, 8526865, 889853, 9341166
ATP:1,2-diacylglycerol 3-phosphotransferase | 1,2-diacylglycerol-LD-TAG pool + ATP → ADP + H+ + phosphatidate-LD-TAG pool | cytosol | 2.7.1.107 | V3C99_001484 or V3C99_007868 or V3C99_011050 or V3C99_017350 or V3C99_018886 | -
acyl-CoA:1,2-diacyl-sn-glycerol O-acyltransferase | 1,2-diacylglycerol-LD-TAG pool + acyl-CoA pool → CoA + TAG-LD pool | cytosol | 2.3.1.20, 2.3.1.22 | V3C99_004062 | 9789033
triacylglycerol acylhydrolase | H2O + TAG-LD pool → 1,2-diacylglycerol-LD-TAG pool + H+ + fatty acid pool | cytosol | 3.1.1.3 | V3C99_000186 or V3C99_000993 or V3C99_012787 or V3C99_014168 or V3C99_017615 or V3C99_017770 | 11812220, 15224187
1,2-diacyl-sn-glycerol acylhydrolase | 1,2-diacylglycerol-LD-TAG pool + H2O → 1-acylglycerol-LD-TG1 pool + H+ + fatty acid pool | cytosol | 3.1.1.3 | V3C99_000186 or V3C99_000993 or V3C99_012787 or V3C99_014168 or V3C99_017615 or V3C99_017770 | 11812220, 15224187
1-acylglycerol acylhydrolase | 1-acylglycerol-LD-TG1 pool + H2O → glycerol + H+ + fatty acid pool | cytosol | 3.1.1.23 | V3C99_016068 | 15272052, 8526865, 889853, 9341166

Genes: V3C99_016068, V3C99_017256, V3C99_000186, V3C99_000993, V3C99_012787, V3C99_014168, V3C99_017615, V3C99_017770, V3C99_003658, V3C99_001484, V3C99_007868, V3C99_011050, V3C99_017350, V3C99_018886, V3C99_004062

Subsystem: Acylglycerides metabolism